Organism: Tibeticola sediminis. Proteins placed by automatic annotation (unreviewed entries).

Sub-pathway: glycine from L-serine
Step 1 of 1: glycine hydroxymethyltransferase (EC 2.1.2.1). Genes: glyA (EDC62_2088, A0A3N4U9B6)
  (6R)-5,10-methylene-5,6,7,8-tetrahydrofolate + glycine + H2O = (6S)-5,6,7,8-tetrahydrofolate + L-serine [RHEA:15481]

Pathway: glycine biosynthesis (amino-acid biosynthesis) in Tibeticola sediminis.
